UMP biosynthesis via de novo pathway in Dichanthelium oligosanthes

Class: Pyrimidine metabolism. Proteins placed by automatic annotation (unreviewed entries).

Sub-pathway: (S)-dihydroorotate from bicarbonate
Step 1 of 3: carbamoyl-phosphate synthase (ammonia) (EC 6.3.4.16). Genes: BAE44_0006830 (A0A1E5W453)
  hydrogencarbonate + NH4(+) + 2 ATP = carbamoyl phosphate + 2 ADP + phosphate + 2 H(+) [RHEA:18029]
Step 2 of 3: aspartate carbamoyltransferase (EC 2.1.3.2). Genes: BAE44_0010462 (A0A1E5VTU8)
  carbamoyl phosphate + L-aspartate = N-carbamoyl-L-aspartate + phosphate + H(+) [RHEA:20013]

Sub-pathway: orotate from (S)-dihydroorotate (quinone route)
Step 1 of 1: dihydroorotate dehydrogenase (quinone) (EC 1.3.5.2). Genes: BAE44_0016633 (A0A1E5VBE5)
  (S)-dihydroorotate + a quinone = orotate + a quinol [RHEA:30187]
